One subsystem of EMBL GEMs Blautia schinkii DSM 10518, a genome-scale metabolic model of Blautia schinkii DSM 10518: 4 reactions and 5 genes.
The model file names no subsystems; reactions are grouped by the subsystem or pathway that their identifiers have in BiGG, VMH, KEGG or MetaCyc, so a group may be only a fragment of its pathway.

1. N-Acetylneuraminate pyruvate-lyase, EC 2.5.1.56
   N-Acetyl-D-mannosamine + H2O + Phosphoenolpyruvate => N-Acetylneuraminate + Phosphate  (cytosol)
   Genes: WP_044944620.1

2. Murein polymerizing transglycosylase
   2 Undecaprenyl-diphospho-N-acetylmuramoyl-(N-acetylglucosamine)-L-ala-D-glu-meso-2,6-diaminopimeloyl-D-ala-D-ala [cytosol] => 2 H+ [cytosol] + 2 Undecaprenyl diphosphate [cytosol] + Two linked disacharide pentapeptide murein units (uncrosslinked, middle of chain) [periplasm]
   Genes: WP_044943682.1 or WP_044948185.1 or WP_084171728.1 or (WP_044943682.1 and WP_044947325.1)

3. Murein D,D-carboxypeptidase (murein5p5p) (periplasm), EC 3.4.16.4
   H2O + Two linked disacharide pentapeptide murein units (uncrosslinked, middle of chain) => D-Alanine + Two linked disacharide pentapeptide and tetrapeptide murein units (uncrosslinked, middle of chain)  (periplasm)

4. Murein D,D-carboxypeptidase (murein5p4p) (periplasm), EC 3.4.16.4
   H2O + Two linked disacharide pentapeptide and tetrapeptide murein units (uncrosslinked, middle of chain) => D-Alanine + Two linked disacharide tetrapeptide murein units (uncrosslinked, middle of chain)  (periplasm)

Genes: WP_044944620.1, WP_044943682.1, WP_044948185.1, WP_084171728.1, WP_044947325.1

Subsystem: Murein Biosynthesis